Pathway: Ubiquitin mediated proteolysis - Oncorhynchus mykiss (rainbow trout)
KEGG pathway omy04120
Organism: Oncorhynchus mykiss (rainbow trout) (Eukaryotes > Animals > Fishes > other Teleostei)
The steps and any description are KEGG's general ones. This genome's genes are matched to them by orthology.
Class: Genetic Information Processing > Folding, sorting and degradation

Protein ubiquitination plays an important role in eukaryotic cellular processes. It mainly functions as a signal for 26S proteasome dependent protein degradation. The addition of ubiquitin to proteins being degraded is performed by a reaction cascade consisting of three enzymes, named E1 (ubiquitin activating enzyme), E2 (ubiquitin conjugating enzyme), and E3 (ubiquitin ligase). Each E3 has specificity to its substrate, or proteins to be targeted by ubiquitination. Many E3s are discovered in eukaryotes and they are classified into four types: HECT type, U-box type, single RING-finger type, and multi-subunit RING-finger type. Multi-subunit RING-finger E3s are exemplified by cullin-Rbx E3s and APC/C. They consist of a RING-finger-containing subunit (RBX1 or RBX2) that functions to bind E2s, a scaffold-like cullin molecule, adaptor proteins, and a target recognizing subunit that binds substrates.

Genes:
  100135798: ubiquitin [K02927]
  100136237: ubiquitin-conjugating enzyme E2D 2 isoform 1 [K06689; EC 2.3.2.23]
  socs1a (100272210): suppressor of cytokine signaling 1 [K04694]
  socs3 (100272212): suppressor of cytokine signaling 3 [K04696]
  ube2b (100301680): ubiquitin-conjugating enzyme E2 B [K10574; EC 2.3.2.23]
  hs020 (100301688): HSPC020 homolog [K25228]
  ube2c (100301703): ubiquitin-conjugating enzyme E2 C [K06688; EC 2.3.2.23]
  anapc16 (100301781): CJ104 protein [K25229]
  ube2n (100301822): ubiquitin-conjugating enzyme E2N [K10580; EC 2.3.2.23]
  rbx1 (100301858): RING-box protein 1 [K03868; EC 2.3.2.32]
  ub2r1 (100305225): Ubiquitin-conjugating enzyme E2-32 kDa complementing [K10575; EC 2.3.2.23]
  ube2w (100305246): probable ubiquitin-conjugating enzyme E2 W [K10688; EC 2.3.2.23, 2.3.2.25]
  110485245: E3 ubiquitin-protein ligase UBR5 isoform X6 [K10593; EC 2.3.2.26]
  keap1b (110485638): kelch-like ECH-associated protein 1B [K10456]
  110485931: anaphase-promoting complex subunit 11 [K03358]
  110485950: (E3-independent) E2 ubiquitin-conjugating enzyme UBE2O isoform X1 [K10581; EC 2.3.2.24]
  110485958: E3 ubiquitin-protein ligase SMURF2 isoform X1 [K04678; EC 2.3.2.26]
  110486131: SUMO-conjugating enzyme UBC9 [K10577]
  110486136: cell division cycle protein 27 homolog isoform X1 [K03350]
  110486177: ubiquitin-conjugating enzyme E2 Z isoform X1 [K10585; EC 2.3.2.23]
  110486196: NEDD8-conjugating enzyme Ubc12 [K10579; EC 2.3.2.34]
  ube2ia (110486328): SUMO-conjugating enzyme UBC9-B [K10577]
  110486339: probable E3 ubiquitin-protein ligase MGRN1 isoform X1 [K10604; EC 2.3.2.27]
  110486413: RING-box protein 1 [K03868; EC 2.3.2.32]
  110486546: E3 ubiquitin-protein ligase SMURF2 [K04678; EC 2.3.2.26]
  110486673: elongin-B [K03873]
  110487443: STIP1 homology and U box-containing protein 1 isoform X1 [K09561; EC 2.3.2.27]
  110487456: STIP1 homology and U box-containing protein 1 isoform X1 [K09561; EC 2.3.2.27]
  ube2e2 (110488020): ubiquitin-conjugating enzyme E2 E2 isoform X1 [K20217; EC 2.3.2.23]
  110488035: ubiquitin-conjugating enzyme E2 E1 isoform X1 [K20217; EC 2.3.2.23]
  ube2ql1 (110488107): ubiquitin-conjugating enzyme E2Q-like protein 1 [K10582; EC 2.3.2.23]
  110488159: ubiquitin-conjugating enzyme E2 E2-like [K20217; EC 2.3.2.23]
  110488161: ubiquitin-conjugating enzyme E2 E1 isoform X2 [K20217; EC 2.3.2.23]
  fbxw11a (110488702): F-box/WD repeat-containing protein 11 isoform X1 [K03362]
  110488709: ubiquitin-conjugating enzyme E2 K [K04649; EC 2.3.2.23]
  110488721: pre-mRNA-processing factor 19 [K10599; EC 2.3.2.27]
  110488965: cullin-4B isoform X1 [K10609]
  110488978: ubiquitin-conjugating enzyme E2 A [K10573; EC 2.3.2.23]
  ube2d2 (110489090): ubiquitin-conjugating enzyme E2 D2 isoform X1 [K06689; EC 2.3.2.23]
  110489126: E3 ubiquitin-protein ligase XIAP isoform X1 [K04725; EC 2.3.2.27]
  110489190: E3 ubiquitin-protein ligase synoviolin isoform X1 [K10601; EC 2.3.2.27]
  110489525: elongin-C isoform X1 [K03872]
  ube3c (110489989): ubiquitin-protein ligase E3C [K10589; EC 2.3.2.26]
  110490032: cullin-2 isoform X1 [K03870]
  cblb (110490114): E3 ubiquitin-protein ligase CBL-B isoform X2 [K22517; EC 2.3.2.27]
  110490533: ubiquitin-conjugating enzyme E2 N [K10580; EC 2.3.2.23]
  110490612: ubiquitin-conjugating enzyme E2 H isoform X1 [K10576; EC 2.3.2.23]
  110490613: ubiquitin-conjugating enzyme E2 H isoform X1 [K10576; EC 2.3.2.23]
  ube2ib (110491591): LOW QUALITY PROTEIN: SUMO-conjugating enzyme UBC9-A [K10577]
  110491624: STIP1 homology and U box-containing protein 1 [K09561; EC 2.3.2.27]
  110491673: breast cancer type 1 susceptibility protein homolog isoform X1 [K10605; EC 2.3.2.27]
  110491761: elongin-B isoform X1 [K03873]
  110491883: ubiquitin conjugation factor E4 B isoform X1 [K10597; EC 2.3.2.27]
  huwe1 (110491946): E3 ubiquitin-protein ligase HUWE1 isoform X1 [K10592; EC 2.3.2.26]
  110492159: NEDD8-activating enzyme E1 catalytic subunit isoform X1 [K10686; EC 6.2.1.64]
  itchb (110492204): E3 ubiquitin-protein ligase Itchy isoform X1 [K05632; EC 2.3.2.26]
  110492502: baculoviral IAP repeat-containing protein 7 isoform X1 [K16061]
  110493657: anaphase-promoting complex subunit 11 [K03358]
  110493680: E3 ubiquitin-protein ligase SMURF2 isoform X1 [K04678; EC 2.3.2.26]
  det1 (110493855): DET1 homolog [K10571]
  110493899: E3 ubiquitin-protein ligase Itchy isoform X1 [K05632; EC 2.3.2.26]
  110493917: SUMO-activating enzyme subunit 2 [K10685; EC 6.2.1.45]
  ube2r2 (110494002): ubiquitin-conjugating enzyme E2 R2 [K02207; EC 2.3.2.23]
  110494212: NEDD4-like E3 ubiquitin-protein ligase WWP2 isoform X1 [K05630; EC 2.3.2.26]
  vhl (110494307): von Hippel-Lindau disease tumor suppressor [K03871]
  siah1 (110494604): E3 ubiquitin-protein ligase Siah1 isoform X2 [K04506; EC 2.3.2.27]
  uba7 (110494671): ubiquitin-like modifier-activating enzyme 1 isoform X1 [K03178; EC 6.2.1.45]
  110495137: (E3-independent) E2 ubiquitin-conjugating enzyme UBE2O-like isoform X1 [K10581; EC 2.3.2.24]
  keap1a (110495743): kelch-like ECH-associated protein 1A [K10456]
  110495818: E3 ubiquitin-protein ligase Midline-1 isoform X1 [K08285; EC 2.3.2.27]
  110496423: ubiquitin-conjugating enzyme E2 E2 [K20217; EC 2.3.2.23]
  110496467: ubiquitin-conjugating enzyme E2Q-like protein 1 [K10582; EC 2.3.2.23]
  110496780: ubiquitin-conjugating enzyme E2 H [K10576; EC 2.3.2.23]
  110497019: ubiquitin-protein ligase E3A isoform X1 [K10587; EC 2.3.2.26]
  110497435: pre-mRNA-processing factor 19 [K10599; EC 2.3.2.27]
  110497727: ubiquitin-conjugating enzyme E2 N [K10580; EC 2.3.2.23]
  110498306: ubiquitin-conjugating enzyme E2 D2 [K06689; EC 2.3.2.23]
  110498323: F-box/WD repeat-containing protein 7 isoform X1 [K10260]
  110498423: F-box/WD repeat-containing protein 7-like isoform X1 [K10260]
  herc3 (110498429): probable E3 ubiquitin-protein ligase HERC3 isoform X1 [K10614; EC 2.3.2.26]
  110498458: probable E3 ubiquitin-protein ligase HERC3 isoform X1 [K10614; EC 2.3.2.26]
  fbxw7 (110498651): F-box/WD repeat-containing protein 7 isoform X1 [K10260]
  110498853: SUMO-conjugating enzyme UBC9-B [K10577]
  110499415: LOW QUALITY PROTEIN: suppressor of cytokine signaling 3 [K04696]
  cdc16 (110501259): cell division cycle protein 16 homolog isoform X1 [K03353]
  pias1b (110501394): E3 SUMO-protein ligase PIAS1 [K04706; EC 2.3.2.-]
  110501400: E3 ubiquitin-protein ligase Midline-1 isoform X1 [K08285; EC 2.3.2.27]
  110501667: kelch-like protein 9 isoform X1 [K10447]
  ube2e3 (110501764): ubiquitin-conjugating enzyme E2 E3 isoform X2 [K20217; EC 2.3.2.23]
  110501860: NEDD8-conjugating enzyme UBE2F isoform X1 [K10687; EC 2.3.2.34]
  ube2g2 (110501978): ubiquitin-conjugating enzyme E2 G2 [K04555; EC 2.3.2.23]
  110502026: ubiquitin-conjugating enzyme E2 A isoform X1 [K10573; EC 2.3.2.23]
  110502424: baculoviral IAP repeat-containing protein 6 isoform X1 [K10586; EC 2.3.2.23]
  110502520: ubiquitin-conjugating enzyme E2 Q2 isoform X1 [K10582; EC 2.3.2.23]
  110502527: ubiquitin-conjugating enzyme E2 D4 isoform X1 [K06689; EC 2.3.2.23]
  110502567: ubiquitin-40S ribosomal protein S27a isoform X2 [K02977]
  110502583: anaphase-promoting complex subunit 1 isoform X1 [K03348]
  110502743: suppressor of cytokine signaling 3 [K04696]
  anapc15 (110503187): anaphase-promoting complex subunit 15 isoform X1 [K25228]
  110503519: cullin-3 isoform X1 [K03869]
  110503541: E3 ubiquitin-protein ligase CBL [K04707; EC 2.3.2.27]
  ube4a (110503545): ubiquitin conjugation factor E4 A [K10596; EC 2.3.2.27]
  110503717: SUMO-activating enzyme subunit 1 isoform X1 [K10684; EC 6.2.1.45]
  110503734: RING-box protein 2 [K10611]
  trip12 (110503741): E3 ubiquitin-protein ligase TRIP12 isoform X1 [K10590; EC 2.3.2.26]
  110503817: cullin-5 isoform X1 [K10612]
  110504356: E3 ubiquitin-protein ligase synoviolin [K10601; EC 2.3.2.27]
  xiap (110504588): E3 ubiquitin-protein ligase XIAP isoform X1 [K04725; EC 2.3.2.27]
  110504684: ubiquitin-conjugating enzyme E2 D2 isoform X1 [K06689; EC 2.3.2.23]
  110504897: F-box\/WD repeat-containing protein 11 isoform X1 [K03362]
  110504905: ubiquitin-conjugating enzyme E2 K isoform X1 [K04649; EC 2.3.2.23]
  110504917: pre-mRNA-processing factor 19 isoform X2 [K10599; EC 2.3.2.27]
  110504919: ubiquitin-conjugating enzyme E2 D2 isoform X1 [K06689; EC 2.3.2.23]
  110505172: cullin-4B isoform X1 [K10609]
  110505186: ubiquitin-conjugating enzyme E2 A isoform X1 [K10573; EC 2.3.2.23]
  110505984: E3 ubiquitin-protein ligase NHLRC1-like [K10602; EC 2.3.2.27]
  traf6 (110506216): TNF receptor-associated factor 6-like [K03175; EC 2.3.2.27]
  110506294: DNA damage-binding protein 1 isoform X1 [K10610]
  110506457: ubiquitin-conjugating enzyme E2 Q2 isoform X1 [K10582; EC 2.3.2.23]
  110506546: E3 ubiquitin-protein ligase NEDD4-like isoform X1 [K10591; EC 2.3.2.26]
  110506983: TNF receptor-associated factor 6 [K03175; EC 2.3.2.27]
  110507355: cullin-3 isoform X1 [K03869]
  cbl (110507383): E3 ubiquitin-protein ligase CBL isoform X1 [K04707; EC 2.3.2.27]
  110507388: ubiquitin conjugation factor E4 A isoform X2 [K10596; EC 2.3.2.27]
  sae1 (110507599): SUMO-activating enzyme subunit 1 [K10684; EC 6.2.1.45]
  110507608: E3 ubiquitin-protein ligase TRIP12 isoform X1 [K10590; EC 2.3.2.26]
  110507619: RING-box protein 2 [K10611]
  110507657: cullin-5 isoform X1 [K10612]
  110508338: cullin-3 [K03869]
  110508382: baculoviral IAP repeat-containing protein 7 isoform X1 [K16061]
  110508409: fizzy-related protein homolog isoform X1 [K03364]
  cdc20 (110508662): cell division cycle protein 20 homolog [K03363]
  110508677: cullin-1 [K03347]
  cop1 (110508743): E3 ubiquitin-protein ligase COP1 isoform X1 [K10143; EC 2.3.2.27]
  110508838: ubiquitin-conjugating enzyme E2 S [K10583; EC 2.3.2.23]
  110508899: ubiquitin-60S ribosomal protein L40 [K02927]
  110509037: uncharacterized protein LOC110509037 [K10584; EC 2.3.2.23]
  110509426: cell division cycle protein 23 homolog isoform X1 [K03355]
  cdc26 (110509682): anaphase-promoting complex subunit CDC26 [K03359]
  110509734: ubiquitin-conjugating enzyme E2 G1 [K10575; EC 2.3.2.23]
  110509772: anaphase-promoting complex subunit 2 [K03349]
  trim32 (110509816): E3 ubiquitin-protein ligase TRIM32 [K10607; EC 2.3.2.27]
  klhl13 (110510018): kelch-like protein 13 isoform X3 [K10447]
  110510106: E3 ubiquitin-protein ligase CBL isoform X1 [K22518; EC 2.3.2.27]
  110510110: ubiquitin-conjugating enzyme E2 D2 isoform X2 [K06689; EC 2.3.2.23]
  110510928: DET1 homolog [K10571]
  110511375: E3 ubiquitin-protein ligase UBR5 isoform X8 [K10593; EC 2.3.2.26]
  uba2 (110511950): SUMO-activating enzyme subunit 2 [K10685; EC 6.2.1.45]
  110513649: von Hippel-Lindau disease tumor suppressor-like [K03871]
  mdm2 (110514334): E3 ubiquitin-protein ligase Mdm2-like [K06643; EC 2.3.2.27]
  110514470: ubiquitin-like modifier-activating enzyme 1 isoform X1 [K03178; EC 6.2.1.45]
  rhobtb1 (110514481): rho-related BTB domain-containing protein 1 isoform X1 [K07868]
  110514595: rho-related BTB domain-containing protein 1-like isoform X1 [K07868]
  birc2 (110514649): baculoviral IAP repeat-containing protein 2 isoform X1 [K16060]
  110514691: ubiquitin-like modifier-activating enzyme 6 [K10699; EC 6.2.1.45]
  ddb2 (110515488): DNA damage-binding protein 2 isoform X1 [K10140]
  ube2e2 (110515597): ubiquitin-conjugating enzyme E2 E2 isoform X2 [K20217; EC 2.3.2.23]
  110515611: ubiquitin-conjugating enzyme E2 E1 isoform X1 [K20217; EC 2.3.2.23]
  wwp2 (110515971): NEDD4-like E3 ubiquitin-protein ligase WWP2 isoform X1 [K05630; EC 2.3.2.26]
  smurf1 (110516851): E3 ubiquitin-protein ligase SMURF1 isoform X1 [K04678; EC 2.3.2.26]
  110516940: E3 ubiquitin-protein ligase Mdm2 [K06643; EC 2.3.2.27]
  vhll (110517247): von Hippel-Lindau disease tumor suppressor isoform X1 [K03871]
  ube2d1b (110518874): ubiquitin-conjugating enzyme E2 D4 [K06689; EC 2.3.2.23]
  110518946: ubiquitin-protein ligase E3A isoform X1 [K10587; EC 2.3.2.26]
  110519290: anaphase-promoting complex subunit 16 isoform X1 [K25229]
  cdc16 (110519964): cell division cycle protein 16 homolog isoform X1 [K03353]
  110520078: E3 ubiquitin-protein ligase Siah1 isoform X1 [K04506; EC 2.3.2.27]
  110520213: NEDD8-conjugating enzyme UBE2F [K10687; EC 2.3.2.34]
  110520315: ubiquitin-conjugating enzyme E2 E3 [K20217; EC 2.3.2.23]
  110520412: kelch-like protein 9 isoform X1 [K10447]
  110520480: ubiquitin-conjugating enzyme E2 A [K10573; EC 2.3.2.23]
  110520618: E3 ubiquitin-protein ligase Midline-1 isoform X1 [K08285; EC 2.3.2.27]
  110520782: ubiquitin-protein ligase E3A isoform X1 [K10587; EC 2.3.2.26]
  110521158: E3 SUMO-protein ligase PIAS1-like [K04706; EC 2.3.2.-]
  110521229: ubiquitin-conjugating enzyme E2 Q2 isoform X1 [K10582; EC 2.3.2.23]
  110521438: E3 SUMO-protein ligase PIAS4-A isoform X1 [K16065; EC 2.3.2.27]
  110521470: ubiquitin-conjugating enzyme E2 R2 [K02207; EC 2.3.2.23]
  ube2j1 (110522112): ubiquitin-conjugating enzyme E2 J1 [K10578; EC 2.3.2.23]
  110522154: ubiquitin-conjugating enzyme E2 H [K10576; EC 2.3.2.23]
  ube2na (110522758): ubiquitin-conjugating enzyme E2 N [K10580; EC 2.3.2.23]
  110522913: E3 ubiquitin-protein ligase TRIM32-like [K10607; EC 2.3.2.27]
  110523047: ubiquitin-protein ligase E3A isoform X1 [K10587; EC 2.3.2.26]
  herc2 (110523060): E3 ubiquitin-protein ligase HERC2 isoform X1 [K10595; EC 2.3.2.26]
  map3k1 (110523170): mitogen-activated protein kinase kinase kinase 1 isoform X1 [K04416; EC 2.7.11.25]
  110523403: polyubiquitin-B [K08770]
  110523464: anaphase-promoting complex subunit CDC26 isoform X2 [K03359]
  110523523: ubiquitin-conjugating enzyme E2 G1 [K10575; EC 2.3.2.23]
  anapc2 (110523563): anaphase-promoting complex subunit 2 [K03349]
  110523824: ubiquitin-conjugating enzyme E2 L3 [K04552; EC 2.3.2.23]
  110524136: ubiquitin-60S ribosomal protein L40 [K02927]
  pias4a (110524294): E3 SUMO-protein ligase PIAS4-A [K16065; EC 2.3.2.27]
  110524333: ubiquitin-conjugating enzyme E2 R2 [K02207; EC 2.3.2.23]
  110524451: fizzy-related protein homolog isoform X1 [K03364]
  anapc4 (110524540): anaphase-promoting complex subunit 4 isoform X1 [K03351]
  110525058: probable E3 ubiquitin-protein ligase HERC1 [K10594; EC 2.3.2.26]
  110525143: E3 SUMO-protein ligase PIAS2 isoform X1 [K16063; EC 2.3.2.-]
  ube2l3b (110525192): ubiquitin-conjugating enzyme E2 L3b [K04552; EC 2.3.2.23]
  rhobtb4 (110525288): rho related BTB domain containing 4 isoform X1 [K07868]
  110525357: ubiquitin-protein ligase E3B [K10588; EC 2.3.2.26]
  110525393: ubiquitin-conjugating enzyme E2 R2 [K02207; EC 2.3.2.23]
  rchy1 (110525420): RING finger and CHY zinc finger domain-containing protein 1 [K10144; EC 2.3.2.27]
  anapc7 (110525526): anaphase-promoting complex subunit 7 isoform X1 [K03354]
  110525533: ubiquitin-conjugating enzyme E2 G1 [K10575; EC 2.3.2.23]
  110525640: rho-related BTB domain-containing protein 2 [K07868]
  ube2d4 (110525674): ubiquitin-conjugating enzyme E2 D4 isoform X2 [K06689; EC 2.3.2.23]
  ubox5 (110525959): RING finger protein 37 isoform X1 [K10600; EC 2.3.2.27]
  fbxo4 (110525978): F-box only protein 4 isoform X1 [K10291]
  fbxw8 (110526010): F-box/WD repeat-containing protein 8 isoform X2 [K10264]
  110526176: DNA damage-binding protein 1 [K10610]
  herc4 (110526220): probable E3 ubiquitin-protein ligase HERC4 [K10615; EC 2.3.2.26]
  110526341: ubiquitin-conjugating enzyme E2 Q2 isoform X1 [K10582; EC 2.3.2.23]
  110526425: E3 ubiquitin-protein ligase NEDD4-like isoform X1 [K10591; EC 2.3.2.26]
  110527003: E3 SUMO-protein ligase PIAS1-like isoform X1 [K04706; EC 2.3.2.-]
  herc1 (110527031): probable E3 ubiquitin-protein ligase HERC1 [K10594; EC 2.3.2.26]
  cul4a (110527162): cullin-4A isoform X1 [K10609]
  110527163: cullin-4A isoform X1 [K10609]
  prkn (110527247): E3 ubiquitin-protein ligase parkin isoform X1 [K04556; EC 2.3.2.31]
  110527438: E3 ubiquitin-protein ligase Midline-1 [K08285; EC 2.3.2.27]
  110527957: NEDD8-activating enzyme E1 catalytic subunit isoform X1 [K10686; EC 6.2.1.64]
  fbxo2 (110528039): F-box only protein 2 [K10099]
  birc6 (110528213): baculoviral IAP repeat-containing protein 6 isoform X1 [K10586; EC 2.3.2.23]
  110528455: ubiquitin-conjugating enzyme E2 R2 [K02207; EC 2.3.2.23]
  itcha (110528544): itchy E3 ubiquitin protein ligase a isoform X1 [K05632; EC 2.3.2.26]
  fancl (110528620): E3 ubiquitin-protein ligase FANCL isoform X1 [K10606; EC 2.3.2.27]
  ube2j2 (110528634): ubiquitin-conjugating enzyme E2 J2 [K04554; EC 2.3.2.23]
  110529501: ubiquitin-conjugating enzyme E2 J1 isoform X1 [K10578; EC 2.3.2.23]
  110529711: ubiquitin-conjugating enzyme E2 D4 [K06689; EC 2.3.2.23]
  110530107: ubiquitin-40S ribosomal protein S27a [K02977]
  110530139: ubiquitin-60S ribosomal protein L40 [K02927]
  110530310: E3 ubiquitin-protein ligase COP1 isoform X1 [K10143; EC 2.3.2.27]
  110530372: cullin-1 [K03347]
  fzr1b (110530537): fizzy-related protein homolog [K03364]
  110530687: ubiquitin-conjugating enzyme E2 R1 isoform X1 [K02207; EC 2.3.2.23]
  pias4b (110530697): E3 SUMO-protein ligase PIAS4b isoform X1 [K16065; EC 2.3.2.27]
  110530703: fizzy-related protein homolog [K03364]
  110530801: cullin-3 [K03869]
  aire (110530933): autoimmune regulator [K10603]
  110531242: E3 ubiquitin-protein ligase HUWE1 isoform X1 [K10592; EC 2.3.2.26]
  110531292: ubiquitin-conjugating enzyme E2 D4 [K06689; EC 2.3.2.23]
  110531294: ubiquitin-like modifier-activating enzyme 1 isoform X1 [K03178; EC 6.2.1.45]
  ube4b (110532328): ubiquitin conjugation factor E4 B isoform X1 [K10597; EC 2.3.2.27]
  110532404: E3 ubiquitin-protein ligase Itchy [K05632; EC 2.3.2.26]
  110533119: kelch-like protein 13 isoform X1 [K10447]
  110533228: baculoviral IAP repeat-containing protein 2 isoform X1 [K16060]
  110533316: ubiquitin-conjugating enzyme E2 G1 [K10575; EC 2.3.2.23]
  110533383: S-phase kinase-associated protein 1 [K03094]
  110533471: cullin-5 isoform X1 [K10612]
  110533571: E3 ubiquitin-protein ligase CBL [K04707; EC 2.3.2.27]
  110533627: polyubiquitin-B isoform X1 [K08770]
  110533895: F-box\/WD repeat-containing protein 11 [K03362]
  110534113: cell division cycle protein 23 homolog [K03355]
  110534117: ubiquitin-conjugating enzyme E2 D2 isoform X1 [K06689; EC 2.3.2.23]
  110534395: probable E3 ubiquitin-protein ligase HERC3 isoform X1 [K10614; EC 2.3.2.26]
  110534444: pre-mRNA-processing factor 19 isoform X1 [K10599; EC 2.3.2.27]
  110534508: LOW QUALITY PROTEIN: F-box/WD repeat-containing protein 7 [K10260]
  110534878: E3 ubiquitin-protein ligase TRIM37 isoform X1 [K10608; EC 2.3.2.27]
  ube2wb (110535176): probable ubiquitin-conjugating enzyme E2 W-B [K10688; EC 2.3.2.23, 2.3.2.25]
  110535177: elongin-C [K03872]
  cul1b (110535412): cullin-1b [K03347]
  wwp1 (110535527): NEDD4-like E3 ubiquitin-protein ligase WWP1 isoform X1 [K05633; EC 2.3.2.26]
  110535591: ubiquitin-protein ligase E3C [K10589; EC 2.3.2.26]
  110535706: rho-related BTB domain-containing protein 1 isoform X1 [K07868]
  110535760: ubiquitin-protein ligase E3B isoform X1 [K10588; EC 2.3.2.26]
  110535790: ubiquitin-conjugating enzyme E2 R2 [K02207; EC 2.3.2.23]
  110535813: RING finger and CHY zinc finger domain-containing protein 1 isoform X1 [K10144; EC 2.3.2.27]
  110535903: ubiquitin-conjugating enzyme E2 G1 isoform X2 [K10575; EC 2.3.2.23]
  anapc5 (110535929): anaphase-promoting complex subunit 5 isoform X1 [K03352]
  rhobtb2a (110536010): rho-related BTB domain-containing protein 2 isoform X1 [K07868]
  110536042: ubiquitin-conjugating enzyme E2 D4 isoform X1 [K06689; EC 2.3.2.23]
  ercc8 (110536302): DNA excision repair protein ERCC-8 isoform X1 [K10570]
  ubox5 (110536348): RING finger protein 37 isoform X1 [K10600; EC 2.3.2.27]
  110536452: ubiquitin-conjugating enzyme E2 L3 isoform X1 [K04552; EC 2.3.2.23]
  pias2 (110536499): E3 SUMO-protein ligase PIAS2 isoform X1 [K16063; EC 2.3.2.-]
  ppil2 (110536501): RING-type E3 ubiquitin-protein ligase PPIL2 isoform X1 [K10598; EC 5.2.1.8]
  110536590: cullin-2 isoform X1 [K03870]
  110536778: probable E3 ubiquitin-protein ligase HERC1 isoform X1 [K10594; EC 2.3.2.26]
  nedd4l (110536933): E3 ubiquitin-protein ligase NEDD4-like isoform X1 [K13305; EC 2.3.2.26]
  ube2s (110536976): ubiquitin-conjugating enzyme E2 S [K10583; EC 2.3.2.23]
  110537101: ubiquitin-conjugating enzyme E2 L3 [K04552; EC 2.3.2.23]
  110537145: S-phase kinase-associated protein 2 [K03875]
  110537224: F-box\/WD repeat-containing protein 11 [K03362]
  ubb (110537496): polyubiquitin-B isoform X1 [K08770]
  110537545: E3 ubiquitin-protein ligase TRIM37 [K10608; EC 2.3.2.27]
  110537552: E3 ubiquitin-protein ligase CBL isoform X1 [K04707; EC 2.3.2.27]
  anapc13 (110537616): anaphase-promoting complex subunit 13 isoform X1 [K12456]
  110537671: cullin-5 isoform X1 [K10612]
  110537727: ubiquitin-conjugating enzyme E2 B [K10574; EC 2.3.2.23]
  110537730: S-phase kinase-associated protein 1 isoform X2 [K03094]
  110537752: E3 ubiquitin-protein ligase CBL [K22518; EC 2.3.2.27]
  ube2g1a (110537823): ubiquitin-conjugating enzyme E2 G1a isoform X1 [K10575; EC 2.3.2.23]
  110538025: SUMO-conjugating enzyme UBC9 [K10577]
  cdc27 (110538033): cell division cycle protein 27 homolog isoform X1 [K03350]
  110538099: ubiquitin-conjugating enzyme E2 Z [K10585; EC 2.3.2.23]
  110538124: NEDD8-conjugating enzyme Ubc12 [K10579; EC 2.3.2.34]
  110538272: SUMO-conjugating enzyme UBC9-B isoform X1 [K10577]
  mgrn1b (110538458): probable E3 ubiquitin-protein ligase MGRN1 isoform X1 [K10604; EC 2.3.2.27]
  110538510: E3 ubiquitin-protein ligase SMURF2 isoform X1 [K04678; EC 2.3.2.26]
  elob (110538630): elongin-B isoform X2 [K03873]
  118936482: E3 SUMO-protein ligase PIAS1-like isoform X1 [K04706; EC 2.3.2.-]
  118936818: ubiquitin-like modifier-activating enzyme 6 isoform X1 [K10699; EC 6.2.1.45]
  ube2kb (118936832): ubiquitin-conjugating enzyme E2 K-like isoform X1 [K04649; EC 2.3.2.23]
  118936875: ubiquitin-conjugating enzyme E2 K-like isoform X1 [K04649; EC 2.3.2.23]
  118937780: suppressor of cytokine signaling 3-like [K04696]
  118938209: kelch-like ECH-associated protein 1B [K10456]
  118940426: ubiquitin-conjugating enzyme E2 C-like isoform X1 [K06688; EC 2.3.2.23]
  118940974: ubiquitin-conjugating enzyme E2 A-like [K10573; EC 2.3.2.23]
  118941180: ubiquitin-conjugating enzyme E2 E1-like [K20217; EC 2.3.2.23]
  118947900: LOW QUALITY PROTEIN: E3 ubiquitin-protein ligase SMURF1-like [K04678; EC 2.3.2.26]
  118948711: suppressor of cytokine signaling 1-like [K04694]
  118965226: anaphase-promoting complex subunit CDC26-like [K03359]
  anapc10 (118965967): anaphase-promoting complex subunit 10 [K03357]

Related pathways:
  Proteasome
